Organism: Flavobacterium branchiophilum FL-15. Proteins placed by automatic annotation (unreviewed entries).

Sub-pathway: L-glutamate 5-semialdehyde from L-glutamate
Step 1 of 2: glutamate 5-kinase (EC 2.7.2.11). Genes: proB (FBFL15_2068, G2Z2D8)
  L-glutamate + ATP = L-glutamyl 5-phosphate + ADP [RHEA:14877]
Step 2 of 2: glutamate-5-semialdehyde dehydrogenase (EC 1.2.1.41). Genes: proA (FBFL15_2067, G2Z2D7)
  L-glutamate 5-semialdehyde + phosphate + NADP(+) = L-glutamyl 5-phosphate + NADPH + H(+) [RHEA:19541]

Sub-pathway: L-proline from L-glutamate 5-semialdehyde
Step 1 of 1: pyrroline-5-carboxylate reductase (EC 1.5.1.2). Genes: proC (FBFL15_3057, G2Z6H2)
  L-proline + NADP(+) = (S)-1-pyrroline-5-carboxylate + NADPH + 2 H(+) [RHEA:14109]
  L-proline + NAD(+) = (S)-1-pyrroline-5-carboxylate + NADH + 2 H(+) [RHEA:14105]

Not placed at a step:
Other members. Genes: rocD (FBFL15_1482, G2Z0Z7)

Pathway: L-proline biosynthesis (amino-acid biosynthesis) in Flavobacterium branchiophilum FL-15.
